Glycerophospholipid metabolism in Deinococcus budaensis

Class: Membrane lipid metabolism. Proteins placed by automatic annotation (unreviewed entries).

Member: glycerol-3-phosphate dehydrogenase [NAD(P)(+)] (EC 1.1.1.94); glycerol-3-phosphate dehydrogenase (NAD(+)) (EC 1.1.1.8). Genes: gpsA (HNQ09_002333, A0A7W8LQR8)
  sn-glycerol 3-phosphate + NAD(+) = dihydroxyacetone phosphate + NADH + H(+) [RHEA:11092]
  sn-glycerol 3-phosphate + NADP(+) = dihydroxyacetone phosphate + NADPH + H(+) [RHEA:11096]
